# Protein biosynthesis > translation initiation > mRNA loading > eIF-iso4F unwinding complex

Organism: Setaria viridis
Source: MapMan bin assignment (PLAZA 5.0)

Protein biosynthesis > translation initiation > mRNA loading > eIF-iso4F unwinding complex > component eIF-iso4E (1):
LOC117836361

Protein biosynthesis > translation initiation > mRNA loading > eIF-iso4F unwinding complex > component eIF-iso4G (2):
- LOC117863815 (eukaryotic translation initiation factor)
- LOC117861486 (eukaryotic translation initiation factor)

Identifier: 17.4.2.4
Parent bin: Protein biosynthesis > translation initiation > mRNA loading
Child terms with annotated genes: Protein biosynthesis > translation initiation > mRNA loading > eIF-iso4F unwinding complex > component eIF-iso4E (1); Protein biosynthesis > translation initiation > mRNA loading > eIF-iso4F unwinding complex > component eIF-iso4G (2)
